IMP biosynthesis via de novo pathway in Rheinheimera nanhaiensis E407-8

Class: Purine metabolism. Proteins placed by automatic annotation (unreviewed entries).

Sub-pathway: IMP from 5-formamido-1-(5-phospho-D-ribosyl)imidazole-4-carboxamide
Step 1 of 1: IMP cyclohydrolase (EC 3.5.4.10); phosphoribosylaminoimidazolecarboxamide formyltransferase (EC 2.1.2.3). Genes: purH (RNAN_0703, I1DUK6)
  IMP + H2O = 5-formamido-1-(5-phospho-D-ribosyl)imidazole-4-carboxamide [RHEA:18445]
  (6R)-10-formyltetrahydrofolate + 5-amino-1-(5-phospho-beta-D-ribosyl)imidazole-4-carboxamide = 5-formamido-1-(5-phospho-D-ribosyl)imidazole-4-carboxamide + (6S)-5,6,7,8-tetrahydrofolate [RHEA:22192]

Sub-pathway: N(1)-(5-phospho-D-ribosyl)glycinamide from 5-phospho-alpha-D-ribose 1-diphosphate
Step 1 of 2: amidophosphoribosyltransferase (EC 2.4.2.14). Genes: purF (RNAN_1564, I1DX06)
  5-phospho-beta-D-ribosylamine + L-glutamate + diphosphate = 5-phospho-alpha-D-ribose 1-diphosphate + L-glutamine + H2O [RHEA:14905]
Step 2 of 2: phosphoribosylamine--glycine ligase (EC 6.3.4.13). Genes: purD (RNAN_0708, I1DUL1)
  5-phospho-beta-D-ribosylamine + glycine + ATP = N(1)-(5-phospho-beta-D-ribosyl)glycinamide + ADP + phosphate + H(+) [RHEA:17453]

Sub-pathway: N(2)-formyl-N(1)-(5-phospho-D-ribosyl)glycinamide from N(1)-(5-phospho-D-ribosyl)glycinamide (10-formyl THF route)
Step 1 of 1: phosphoribosylglycinamide formyltransferase 1 (EC 2.1.2.2). Genes: purN (RNAN_2292, I1DZ19)
  N(1)-(5-phospho-beta-D-ribosyl)glycinamide + (6R)-10-formyltetrahydrofolate = N(2)-formyl-N(1)-(5-phospho-beta-D-ribosyl)glycinamide + (6S)-5,6,7,8-tetrahydrofolate + H(+) [RHEA:15053]

Sub-pathway: N(2)-formyl-N(1)-(5-phospho-D-ribosyl)glycinamide from N(1)-(5-phospho-D-ribosyl)glycinamide (formate route)
Step 1 of 1: phosphoribosylglycinamide formyltransferase 2 (EC 6.3.1.21). Genes: purT (RNAN_2072, I1DYF4)
  N(1)-(5-phospho-beta-D-ribosyl)glycinamide + formate + ATP = N(2)-formyl-N(1)-(5-phospho-beta-D-ribosyl)glycinamide + ADP + phosphate + H(+) [RHEA:24829]

Sub-pathway: 5-amino-1-(5-phospho-D-ribosyl)imidazole from N(2)-formyl-N(1)-(5-phospho-D-ribosyl)glycinamide
Step 1 of 2: phosphoribosylformylglycinamidine synthase (EC 6.3.5.3). Genes: purL (RNAN_0804, I1DUV6)
  N(2)-formyl-N(1)-(5-phospho-beta-D-ribosyl)glycinamide + L-glutamine + ATP + H2O = 2-formamido-N(1)-(5-O-phospho-beta-D-ribosyl)acetamidine + L-glutamate + ADP + phosphate + H(+) [RHEA:17129]
Step 2 of 2: phosphoribosylformylglycinamidine cyclo-ligase (EC 6.3.3.1). Genes: purM (RNAN_2291, I1DZ18)
  2-formamido-N(1)-(5-O-phospho-beta-D-ribosyl)acetamidine + ATP = 5-amino-1-(5-phospho-beta-D-ribosyl)imidazole + ADP + phosphate + H(+) [RHEA:23032]

Sub-pathway: 5-amino-1-(5-phospho-D-ribosyl)imidazole-4-carboxylate from 5-amino-1-(5-phospho-D-ribosyl)imidazole (N5-CAIR route)
Step 1 of 2: 5-(carboxyamino)imidazole ribonucleotide synthase (EC 6.3.4.18). Genes: purK (RNAN_2575, I1DZU1)
  5-amino-1-(5-phospho-beta-D-ribosyl)imidazole + hydrogencarbonate + ATP = 5-carboxyamino-1-(5-phospho-D-ribosyl)imidazole + ADP + phosphate + 2 H(+) [RHEA:19317]
Step 2 of 2: 5-(carboxyamino)imidazole ribonucleotide mutase (EC 5.4.99.18). Genes: purE (RNAN_2574, I1DZU0)
  5-carboxyamino-1-(5-phospho-D-ribosyl)imidazole + H(+) = 5-amino-1-(5-phospho-D-ribosyl)imidazole-4-carboxylate [RHEA:13193]

Sub-pathway: 5-amino-1-(5-phospho-D-ribosyl)imidazole-4-carboxamide from 5-amino-1-(5-phospho-D-ribosyl)imidazole-4-carboxylate
Step 1 of 2: phosphoribosylaminoimidazolesuccinocarboxamide synthase (EC 6.3.2.6). Genes: purC (RNAN_1007, I1DVF8)
  5-amino-1-(5-phospho-D-ribosyl)imidazole-4-carboxylate + L-aspartate + ATP = (2S)-2-[5-amino-1-(5-phospho-beta-D-ribosyl)imidazole-4-carboxamido]succinate + ADP + phosphate + 2 H(+) [RHEA:22628]
Step 2 of 2: adenylosuccinate lyase (EC 4.3.2.2). Genes: purB (RNAN_0484, I1DTY8)
  N(6)-(1,2-dicarboxyethyl)-AMP = fumarate + AMP [RHEA:16853]
  (2S)-2-[5-amino-1-(5-phospho-beta-D-ribosyl)imidazole-4-carboxamido]succinate = 5-amino-1-(5-phospho-beta-D-ribosyl)imidazole-4-carboxamide + fumarate [RHEA:23920]

Sub-pathway: formate from 10-formyl-5,6,7,8-tetrahydrofolate
Step 1 of 1: formyltetrahydrofolate deformylase (EC 3.5.1.10). Genes: purU (RNAN_1589, I1DX31)
  (6R)-10-formyltetrahydrofolate + H2O = (6S)-5,6,7,8-tetrahydrofolate + formate + H(+) [RHEA:19833]
